A KEGG organism pathway
Organism: Brevundimonas vancanneytii (Prokaryotes > Bacteria > Alphaproteobacteria > Brevundimonas)
Genes are placed on KEGG's reference pathway by orthology. The organism may not use every step.

Reaction sequence 1 (genes listed for only part of it)
(1) Sedoheptulose 7-phosphate => D-glycero-beta-D-manno-Heptose 7-phosphate. Reaction R05645. No gene is listed for this step.
(2) D-glycero-beta-D-manno-Heptose 7-phosphate => D-glycero-beta-D-manno-Heptose 1,7-bisphosphate. ATP + D-glycero-beta-D-manno-Heptose 7-phosphate <=> ADP + D-glycero-beta-D-manno-Heptose 1,7-bisphosphate (R05646, EC 2.7.1.167). Catalysed by D-beta-D-heptose 7-phosphate kinase / D-beta-D-heptose 1-phosphate adenosyltransferase: hldE (NCTC9239_01317).
(3) D-glycero-beta-D-manno-Heptose 1,7-bisphosphate => D-glycero-beta-D-manno-Heptose 1-phosphate. D-glycero-beta-D-manno-Heptose 1,7-bisphosphate + H2O <=> D-glycero-beta-D-manno-Heptose 1-phosphate + Orthophosphate (R05647, EC 3.1.3.82). Catalysed by D-glycero-D-manno-heptose 1,7-bisphosphate phosphatase: gmhB (NCTC9239_03184).
(4) D-glycero-beta-D-manno-Heptose 1-phosphate => ADP-D-glycero-beta-D-manno-heptose. ATP + D-glycero-beta-D-manno-Heptose 1-phosphate <=> Diphosphate + ADP-D-glycero-beta-D-manno-heptose (R05644, EC 2.7.7.70). Catalysed by D-beta-D-heptose 7-phosphate kinase / D-beta-D-heptose 1-phosphate adenosyltransferase: hldE.
(5) ADP-D-glycero-beta-D-manno-heptose <=> ADP-L-glycero-beta-D-manno-heptose (R05176, EC 5.1.3.20). Catalysed by ADP-L-glycero-D-manno-heptose 6-epimerase: hldD (NCTC9239_01318).

Reaction sequence 2 (genes listed for only part of it)
(1) D-Ribulose 5-phosphate <=> D-Arabinose 5-phosphate. D-Arabinose 5-phosphate <=> D-Ribulose 5-phosphate (R01530, EC 5.3.1.13). Catalysed by arabinose-5-phosphate isomerase: kpsF (NCTC9239_02863).
(2) D-Arabinose 5-phosphate => 3-Deoxy-D-manno-octulosonate 8-phosphate. 3-Deoxy-D-manno-octulosonate 8-phosphate + Orthophosphate <=> Phosphoenolpyruvate + D-Arabinose 5-phosphate + H2O (R03254, EC 2.5.1.55). Catalysed by 2-dehydro-3-deoxyphosphooctonate aldolase (KDO 8-P synthase): kdsA (NCTC9239_01316).
(3) 3-Deoxy-D-manno-octulosonate 8-phosphate => 3-Deoxy-D-manno-octulosonate. Reaction R03350. No gene is listed for this step.
(4) 3-Deoxy-D-manno-octulosonate => CMP-3-deoxy-D-manno-octulosonate. CTP + 3-Deoxy-D-manno-octulosonate <=> Diphosphate + CMP-3-deoxy-D-manno-octulosonate (R03351, EC 2.7.7.38). Catalysed by 3-deoxy-manno-octulosonate cytidylyltransferase (CMP-KDO synthetase): kdsB (NCTC9239_00205).

Reaction sequence 3 (genes listed for only part of it)
(1) D-Glucose 1-phosphate => dTDP-glucose. Reaction R02328. No gene is listed for this step.
(2) dTDP-glucose => dTDP-4-oxo-6-deoxy-D-glucose. dTDP-glucose <=> dTDP-4-oxo-6-deoxy-D-glucose + H2O (R06513, EC 4.2.1.46). Catalysed by dTDP-glucose 4,6-dehydratase: rffG_1 (NCTC9239_02805).
(3) dTDP-4-oxo-6-deoxy-D-glucose <=> dTDP-4-dehydro-beta-L-rhamnose (R06514, EC 5.1.3.13). Catalysed by dTDP-4-dehydrorhamnose 3,5-epimerase: rfbC (NCTC9239_02806).
(4) dTDP-4-dehydro-beta-L-rhamnose => dTDP-6-deoxy-beta-L-talose. Reaction R10190 or R02776. No gene is listed for this step.

Further reactions
- UDP-glucose => UDP-glucuronate. UDP-glucose + H2O + 2 NAD+ <=> UDP-glucuronate + 2 NADH + 2 H+ (R00286, EC 1.1.1.22). Catalysed by UDPglucose 6-dehydrogenase: tuaD (NCTC9239_02795).
- UDP-2-acetamido-2-deoxy-alpha-D-ribo-hex-3-uluronate => UDP-2-acetamido-3-amino-2,3-dideoxy-alpha-D-glucuronate. UDP-2-acetamido-2-deoxy-alpha-D-ribo-hex-3-uluronate + L-Glutamate <=> UDP-2-acetamido-3-amino-2,3-dideoxy-alpha-D-glucuronate + 2-Oxoglutarate (R10141, EC 2.6.1.98). Catalysed by UDP-2-acetamido-2-deoxy-ribo-hexuluronate aminotransferase: arnB_1 (NCTC9239_00301).
- D-glycero-alpha-D-manno-Heptose 1,7-bisphosphate => D-glycero-alpha-D-manno-Heptose 1-phosphate. D-glycero-alpha-D-manno-Heptose 1,7-bisphosphate + H2O <=> D-glycero-alpha-D-manno-Heptose 1-phosphate + Orthophosphate (R09771, EC 3.1.3.83). Catalysed by D-glycero-D-manno-heptose 1,7-bisphosphate phosphatase: gmhB.
- D-Glucose 1-phosphate <=> UDP-glucose. UTP + D-Glucose 1-phosphate <=> Diphosphate + UDP-glucose (R00289, EC 2.7.7.9). Catalysed by UTP--glucose-1-phosphate uridylyltransferase: gtaB (NCTC9239_03455).
- N-Acetyl-alpha-D-glucosamine 1-phosphate => UDP-N-acetyl-alpha-D-glucosamine. UTP + N-Acetyl-alpha-D-glucosamine 1-phosphate <=> Diphosphate + UDP-N-acetyl-alpha-D-glucosamine (R00416, EC 2.7.7.23). Catalysed by bifunctional UDP-N-acetylglucosamine pyrophosphorylase / glucosamine-1-phosphate N-acetyltransferase: glmU (NCTC9239_01763).

The pathway described above: O-Antigen nucleotide sugar biosynthesis - Brevundimonas vancanneytii
KEGG pathway bvy00541
Class: Metabolism > Glycan biosynthesis and metabolism
